MapMan bin: Chromatin organisation > nucleosome remodeling > SWR1 chromatin remodeling complex > component SWC6
Species: Brachypodium distachyon
Database: MapMan bin assignment (PLAZA 5.0)
Identifier: 12.4.4.3
Parent bin: Chromatin organisation > nucleosome remodeling > SWR1 chromatin remodeling complex

Genes assigned to this bin (1):
- LOC100835477 (SWR1 complex subunit 6)
